Organism: Deinococcus phoenicis. Proteins placed by automatic annotation (unreviewed entries).

Sub-pathway: (S)-dihydroorotate from bicarbonate
Step 1 of 3: carbamoyl-phosphate synthase (glutamine-hydrolyzing) (EC 6.3.5.5); glutaminase (EC 3.5.1.2). Genes: carA (DEIPH_ctg004orf0113, A0A016QUR1)
  hydrogencarbonate + L-glutamine + 2 ATP + H2O = carbamoyl phosphate + L-glutamate + 2 ADP + phosphate + 2 H(+) [RHEA:18633]
  L-glutamine + H2O = L-glutamate + NH4(+) [RHEA:15889]
Step 1 of 3: carbamoyl-phosphate synthase (glutamine-hydrolyzing) (EC 6.3.5.5); carbamoyl-phosphate synthase (ammonia) (EC 6.3.4.16). Genes: carB (DEIPH_ctg004orf0095, A0A016QUE2)
  hydrogencarbonate + L-glutamine + 2 ATP + H2O = carbamoyl phosphate + L-glutamate + 2 ADP + phosphate + 2 H(+) [RHEA:18633]
  hydrogencarbonate + NH4(+) + 2 ATP = carbamoyl phosphate + 2 ADP + phosphate + 2 H(+) [RHEA:18029]
Step 2 of 3: aspartate carbamoyltransferase (EC 2.1.3.2). Genes: pyrB (DEIPH_ctg017orf0114, A0A016QS93)
  carbamoyl phosphate + L-aspartate = N-carbamoyl-L-aspartate + phosphate + H(+) [RHEA:20013]
Step 3 of 3: dihydroorotase (EC 3.5.2.3). Genes: pyrC (DEIPH_ctg017orf0112, A0A016QRJ4)
  (S)-dihydroorotate + H2O = N-carbamoyl-L-aspartate + H(+) [RHEA:24296]

Sub-pathway: orotate from (S)-dihydroorotate (quinone route)
Step 1 of 1: dihydroorotate dehydrogenase (quinone) (EC 1.3.5.2). Genes: pyrD (DEIPH_ctg017orf0110, A0A016QSJ0)
  (S)-dihydroorotate + a quinone = orotate + a quinol [RHEA:30187]

Sub-pathway: UMP from orotate
Step 1 of 2: orotate phosphoribosyltransferase (EC 2.4.2.10). Genes: pyrE (DEIPH_ctg008orf0041, A0A016QTV6)
  orotidine 5'-phosphate + diphosphate = orotate + 5-phospho-alpha-D-ribose 1-diphosphate [RHEA:10380]
Step 2 of 2: orotidine-5'-phosphate decarboxylase (EC 4.1.1.23). Genes: pyrF (DEIPH_ctg064orf0011, A0A016QL08)
  orotidine 5'-phosphate + H(+) = UMP + CO2 [RHEA:11596]

Pathway: UMP biosynthesis via de novo pathway (pyrimidine metabolism) in Deinococcus phoenicis.
